Breast cancer - Rhinolophus ferrumequinum (greater horseshoe bat)
KEGG pathway rfq05224
Organism: Rhinolophus ferrumequinum (greater horseshoe bat) (Eukaryotes > Animals > Mammals > Chiroptera)
The steps and any description are KEGG's general ones. This genome's genes are matched to them by orthology.
Class: Human Diseases > Cancer: specific types

Interactions and regulation (reference wiring, genes placed by orthology):
Estradiol-17beta binds the complex of NCOA1/NCOA3 + FOS/JUN/SP1 + ESR1/ESR2.
ESR1/ESR2 induces expression of CCND1 and MYC.
Estradiol-17beta binds ESR1/ESR2.
Progesterone binds PGR.
Estradiol-17beta binds the complex of NCOA1/NCOA3 + ESR1/ESR2.
Progesterone binds the complex of PGR + NCOA1/NCOA3.
FGF1 group (FGF1, FGF2, FGF18, FGF20, FGF9, FGF5, FGF7, FGF10, FGF16, FGF6, FGF3, FGF4, FGF8, FGF17, FGF22, FGF19, FGF21, FGF23) activates FGFR1.
FGFR1 activates SHC1 group (SHC1, SHC2, SHC3, SHC4) and PIK3CD group (PIK3CD, PIK3CA, PIK3CB, PIK3R1, PIK3R3, PIK3R2).
SHC1 group activates GRB2.
GRB2 activates SOS2/SOS1.
SOS2/SOS1 activates HRAS group (HRAS, KRAS, NRAS, 117013636 [HRAS]).
HRAS group activates ARAF/BRAF/RAF1.
ARAF/BRAF/RAF1 activates MAP2K1/MAP2K2 by phosphorylation.
MAP2K1/MAP2K2 activates MAPK1 by phosphorylation.
PIK3CD group activates Phosphatidylinositol-3,4,5-trisphosphate.
Phosphatidylinositol-3,4,5-trisphosphate activates AKT3/AKT1/AKT2.
AKT3/AKT1/AKT2 indirectly activates MTOR.
MTOR activates RPS6KB1/RPS6KB2.
ERBB2 activates SHC1 group and PIK3CD group.
PTEN inhibits Phosphatidylinositol-3,4,5-trisphosphate by dephosphorylation.
PGR induces expression of WNT1/WNT4 and TNFSF11.
IGF1 activates IGF1R.
IGF1R activates SHC1 group and PIK3CD group.
EGF activates EGFR.
EGFR activates SHC1 group and PIK3CD group.
TP53 has lost its interaction with CDKN1A, GADD45A/GADD45G/GADD45B, BAX, BAK1, DDB2 and POLK.
The complex of CDK4/CDK6 + CCND1 phosphorylates RB1.
RB1 dissociates from E2F1/E2F2/E2F3.
JAG1/JAG2 activates NOTCH1 group (NOTCH1, NOTCH2, NOTCH3, NOTCH4).
NOTCH1 group induces expression of ERBB2, HES1/HES5, HEY2/HEYL/HEY1 and FLT4.
HES1/HES5 induces expression of CCND1, CDKN1A, MYC, NFKB2 and ERBB2.
HEY2/HEYL/HEY1 induces expression of CCND1, CDKN1A, MYC, NFKB2 and ERBB2.
KIT activates SHC1 group and PIK3CD group.
DLL1/DLL4/DLL3 activates NOTCH1 group.
WNT2B group (WNT2B, WNT2, WNT3, WNT3A, WNT4, WNT5B, WNT5A, WNT6, WNT7B, WNT7A, WNT8A, WNT8B, WNT9B, WNT9A, WNT10A, WNT10B, WNT11, WNT16, WNT1) activates the complex of LRP6/LRP5 + FZD1 group (FZD1, FZD7, FZD2, FZD3, FZD4, FZD8, FZD5, FZD6, FZD10, FZD9).
FZD1 group activates DVL2/DVL1/DVL3.
DVL2/DVL1/DVL3 inhibits GSK3B.
GSK3B inhibits CTNNB1 by phosphorylation.
GSK3B binds AXIN1/AXIN2.
AXIN1/AXIN2 binds APC/APC2.
CTNNB1 binds CSNK1A1.
CTNNB1 activates TCF7 group (TCF7, TCF7L1, TCF7L2, LEF1).
TCF7 group induces expression of MYC and CCND1.
FRAT1/FRAT2 binds DVL2/DVL1/DVL3.

Genes:
WNT2B (117014521): protein Wnt-2b [K00182]
WNT2 (117018023): protein Wnt-2 [K00182]
WNT3 (117012677): proto-oncogene Wnt-3 isoform X1 [K00312]
WNT3A (117016493): protein Wnt-3a [K00312]
WNT4 (117027735): protein Wnt-4 isoform X1 [K00408]
WNT5B (117028968): protein Wnt-5b isoform X1 [K00444]
WNT5A (117037227): protein Wnt-5a isoform X1 [K00444]
WNT6 (117025515): protein Wnt-6 [K00445]
WNT7B (117028089): LOW QUALITY PROTEIN: protein Wnt-7b [K00572]
WNT7A (117037159): protein Wnt-7a [K00572]
WNT8A (117016938): protein Wnt-8a isoform X1 [K00714]
WNT8B (117036140): protein Wnt-8b [K00714]
PIK3CD (117027443): phosphatidylinositol 4,5-bisphosphate 3-kinase catalytic subunit delta isoform isoform X1 [K00922; EC 2.7.1.153]
PIK3CA (117035064): phosphatidylinositol 4,5-bisphosphate 3-kinase catalytic subunit alpha isoform [K00922; EC 2.7.1.153]
PIK3CB (117037029): phosphatidylinositol 4,5-bisphosphate 3-kinase catalytic subunit beta isoform [K00922; EC 2.7.1.153]
WNT9B (117013580): protein Wnt-9b [K01064]
WNT9A (117016490): protein Wnt-9a isoform X1 [K01064]
PTEN (117035771): phosphatidylinositol 3,4,5-trisphosphate 3-phosphatase and dual-specificity protein phosphatase PTEN isoform X1 [K01110; EC 3.1.3.16, 3.1.3.48, 3.1.3.67]
WNT10A (117025971): protein Wnt-10a [K01357]
WNT10B (117028646): protein Wnt-10b [K01357]
WNT11 (117029800): protein Wnt-11 [K01384]
WNT16 (117018171): protein Wnt-16 [K01558]
APC (117024772): adenomatous polyposis coli protein isoform X1 [K02085]
APC2 (117037610): adenomatous polyposis coli protein 2 isoform X1 [K02085]
CDK4 (117029166): cyclin-dependent kinase 4 isoform X1 [K02089; EC 2.7.11.22]
CDK6 (117012188): cyclin-dependent kinase 6 isoform X1 [K02091; EC 2.7.11.22]
CTNNB1 (117036790): catenin beta-1 [K02105]
AXIN1 (117019614): axin-1 isoform X1 [K02157]
BAX (117034548): apoptosis regulator BAX isoform X1 [K02159]
FZD2 (117012665): frizzled-2 [K02235]
FZD3 (117038134): frizzled-3 isoform X1 [K02329]
DVL2 (117012844): segment polarity protein dishevelled homolog DVL-2 isoform X1 [K02353]
DVL1 (117026749): segment polarity protein dishevelled homolog DVL-1 isoform X1 [K02353]
DVL3 (117037434): segment polarity protein dishevelled homolog DVL-3 isoform X1 [K02353]
FZD4 (117030191): frizzled-4 [K02354]
FZD8 (117022457): frizzled-8 [K02375]
FZD5 (117025650): frizzled-5 [K02375]
FZD6 (117034048): frizzled-6 [K02376]
FZD1 (117012412): frizzled-1 [K02432]
FZD7 (117026052): frizzled-7 [K02432]
NOTCH1 (117031936): neurogenic locus notch homolog protein 1 [K02599]
TCF7 (117017071): transcription factor 7 [K02620]
PIK3R1 (117024531): phosphatidylinositol 3-kinase regulatory subunit alpha isoform X1 [K02649]
PIK3R3 (117027160): phosphoinositide-3-kinase regulatory subunit alpha/beta/delta [K02649]
PIK3R2 (117038261): phosphatidylinositol 3-kinase regulatory subunit beta isoform X1 [K02649]
117013636: GTPase HRas-like [K02833]
HRAS (117029835): LOW QUALITY PROTEIN: GTPase HRas [K02833]
FZD10 (117017256): frizzled-10 [K02842]
FZD9 (117024449): frizzled-9 isoform X1 [K02842]
LRP6 (117028415): low-density lipoprotein receptor-related protein 6 [K03068]
LRP5 (117029906): low-density lipoprotein receptor-related protein 5 [K03068]
FRAT1 (117036216): frequently rearranged in advanced T-cell lymphomas 1 [K03069]
GSK3B (117033539): glycogen synthase kinase-3 beta isoform X1 [K03083; EC 2.7.11.26]
FRAT2 (117036217): frequently rearranged in advanced T-cell lymphomas 2 [K03096]
SOS2 (117022939): son of sevenless homolog 2 isoform X1 [K03099]
SOS1 (117032869): son of sevenless homolog 1 isoform X1 [K03099]
WNT1 (117029017): proto-oncogene Wnt-1 [K03209]
POLK (117024664): DNA polymerase kappa isoform X1 [K03511; EC 2.7.7.7]
EGF (117021897): pro-epidermal growth factor isoform X1 [K04357]
FGF18 (117016767): fibroblast growth factor 18 [K04358]
FGF20 (117021496): fibroblast growth factor 20 [K04358]
FGF9 (117021758): fibroblast growth factor 9 [K04358]
FGF5 (117022308): fibroblast growth factor 5 isoform X1 [K04358]
FGF7 (117023393): fibroblast growth factor 7 [K04358]
FGF10 (117025364): fibroblast growth factor 10 [K04358]
FGF16 (117027635): fibroblast growth factor 16 [K04358]
FGF6 (117028974): fibroblast growth factor 6 [K04358]
FGF3 (117030196): fibroblast growth factor 3 [K04358]
FGF4 (117030198): fibroblast growth factor 4 [K04358]
FGF8 (117036181): fibroblast growth factor 8 isoform X1 [K04358]
FGF17 (117038202): fibroblast growth factor 17 isoform X1 [K04358]
FGF22 (117038267): fibroblast growth factor 22 [K04358]
EGFR (117012187): epidermal growth factor receptor isoform X1 [K04361; EC 2.7.10.1]
FGFR1 (117021283): fibroblast growth factor receptor 1 isoform X1 [K04362; EC 2.7.10.1]
GRB2 (117013296): growth factor receptor-bound protein 2 [K04364]
BRAF (117018062): serine/threonine-protein kinase B-raf isoform X1 [K04365; EC 2.7.11.1]
RAF1 (117037259): RAF proto-oncogene serine/threonine-protein kinase isoform X1 [K04366; EC 2.7.11.1]
MAP2K1 (117022968): dual specificity mitogen-activated protein kinase kinase 1 [K04368; EC 2.7.12.2]
MAP2K2 (117037633): dual specificity mitogen-activated protein kinase kinase 2 [K04369; EC 2.7.12.2]
MAPK1 (117017296): mitogen-activated protein kinase 1 [K04371; EC 2.7.11.24]
MYC (117034063): myc proto-oncogene protein [K04377]
FOS (117024158): proto-oncogene c-Fos [K04379]
AXIN2 (117013344): axin-2 isoform X1 [K04385]
GADD45A (117027839): growth arrest and DNA damage-inducible protein GADD45 alpha isoform X1 [K04402]
GADD45G (117031496): growth arrest and DNA damage-inducible protein GADD45 gamma [K04402]
GADD45B (117037455): growth arrest and DNA damage-inducible protein GADD45 beta [K04402]
JUN (117027175): transcription factor AP-1 [K04448]
TP53 (117013763): cellular tumor antigen p53 [K04451]
AKT3 (117018458): RAC-gamma serine/threonine-protein kinase isoform X1 [K04456; EC 2.7.11.1]
AKT1 (117023560): RAC-alpha serine/threonine-protein kinase isoform X1 [K04456; EC 2.7.11.1]
AKT2 (117035083): RAC-beta serine/threonine-protein kinase [K04456; EC 2.7.11.1]
NFKB2 (117035904): nuclear factor NF-kappa-B p100 subunit [K04469]
TCF7L1 (117033407): transcription factor 7-like 1 [K04490]
TCF7L2 (117035906): transcription factor 7-like 2 [K04491]
LEF1 (117022359): lymphoid enhancer-binding factor 1 [K04492]
CCND1 (117030194): G1/S-specific cyclin-D1 [K04503]
SP1 (117028359): transcription factor Sp1 [K04684]
RPS6KB1 (117013759): ribosomal protein S6 kinase beta-1 isoform X1 [K04688; EC 2.7.11.1]
RPS6KB2 (117029822): ribosomal protein S6 kinase beta-2 isoform X1 [K04688; EC 2.7.11.1]
ERBB2 (117013264): receptor tyrosine-protein kinase erbB-2 [K05083; EC 2.7.10.1]
IGF1R (117018797): insulin-like growth factor 1 receptor [K05087; EC 2.7.10.1]
KIT (117022389): mast/stem cell growth factor receptor Kit isoform X1 [K05091; EC 2.7.10.1]
FLT4 (117016973): vascular endothelial growth factor receptor 3 isoform X1 [K05097; EC 2.7.10.1]
IGF1 (117028523): insulin-like growth factor I isoform X1 [K05459]
TNFSF11 (117021430): tumor necrosis factor ligand superfamily member 11 [K05473]
DLL1 (117019076): LOW QUALITY PROTEIN: delta-like protein 1 [K06051]
DLL4 (117024150): delta-like protein 4 [K06051]
DLL3 (117035045): delta-like protein 3 [K06051]
JAG1 (117015988): protein jagged-1 [K06052]
HES1 (117031731): transcription factor HES-1 [K06054]
HES5 (117027380): transcription factor HES-5 [K06055]
SHC1 (117014851): SHC-transforming protein 1 isoform X1 [K06279]
RB1 (117021434): retinoblastoma-associated protein [K06618]
E2F3 (117027379): transcription factor E2F3 [K06620]
CDKN1A (117020319): cyclin-dependent kinase inhibitor 1 [K06625]
MTOR (117026614): serine/threonine-protein kinase mTOR [K07203; EC 2.7.11.1]
KRAS (117028978): GTPase KRas isoform X1 [K07827]
NRAS (117014672): GTPase NRas [K07828]
ESR1 (117020528): estrogen receptor [K08550]
ESR2 (117022805): estrogen receptor beta [K08551]
PGR (117030562): progesterone receptor isoform X1 [K08556]
BRCA2 (117021051): LOW QUALITY PROTEIN: breast cancer type 2 susceptibility protein [K08775]
ARAF (117022263): serine/threonine-protein kinase A-Raf [K08845; EC 2.7.11.1]
CSNK1A1 (117016413): casein kinase I isoform X1 [K08957; EC 2.7.11.1]
HEY2 (117020863): hairy/enhancer-of-split related with YRPW motif protein 2 isoform X1 [K09091]
HEYL (117027638): hairy/enhancer-of-split related with YRPW motif-like protein isoform X1 [K09091]
HEY1 (117033983): hairy/enhancer-of-split related with YRPW motif protein 1 [K09091]
NCOA1 (117032776): nuclear receptor coactivator 1 isoform X1 [K09101; EC 2.3.1.48]
E2F2 (117027190): transcription factor E2F2 [K09389]
DDB2 (117029994): DNA damage-binding protein 2 [K10140]
BRCA1 (117013957): breast cancer type 1 susceptibility protein isoform X1 [K10605; EC 2.3.2.27]
NCOA3 (117016261): nuclear receptor coactivator 3 isoform X1 [K11256; EC 2.3.1.48]
BAK1 (117020728): bcl-2 homologous antagonist/killer [K14021]
SHC2 (117037962): SHC-transforming protein 2 isoform X1 [K17447]
SHC3 (117031898): SHC-transforming protein 3 [K17448]
SHC4 (117023566): SHC-transforming protein 4 isoform X1 [K17449]
E2F1 (117016274): transcription factor E2F1 [K17454]
FGF1 (117016625): fibroblast growth factor 1 isoform X1 [K18496]
FGF2 (117037862): LOW QUALITY PROTEIN: fibroblast growth factor 2 [K18497]
NOTCH2 (117014380): neurogenic locus notch homolog protein 2 [K20994]
NOTCH3 (117038037): LOW QUALITY PROTEIN: neurogenic locus notch homolog protein 3 [K20995]
NOTCH4 (117020739): neurogenic locus notch homolog protein 4 isoform X1 [K20996]
JAG2 (117023754): protein jagged-2 isoform X1 [K21635]
FGF23 (117028661): fibroblast growth factor 23 [K22428]
FGF21 (117035017): fibroblast growth factor 21 [K22429]
FGF19 (117030197): fibroblast growth factor 19 [K22603]
